A KEGG organism pathway
Organism: Fervidibacillus halotolerans (Prokaryotes > Bacteria > Bacilli > Fervidibacillus)
Genes are placed on KEGG's reference pathway by orthology. The organism may not use every step.
Only part of this genome's gene assignments is listed here.

[Reactions]
  2-Hydroxy-5-carboxymethylmuconate semialdehyde <=> 5-Carboxymethyl-2-hydroxymuconate. 2-Hydroxy-5-carboxymethylmuconate semialdehyde + NAD+ + H2O <=> 5-Carboxymethyl-2-hydroxymuconate + NADH + H+ (R04418, EC 1.2.1.60). Catalysed by 5-carboxymethyl-2-hydroxymuconic-semialdehyde dehydrogenase: hpaE (OE105_04740).
  4-Hydroxyphenylacetate => 3,4-Dihydroxyphenylacetate. 4-Hydroxyphenylacetate + Oxygen + NADH + H+ <=> 3,4-Dihydroxyphenylacetate + NAD+ + H2O (R02698, EC 1.14.14.9). Catalysed by 4-hydroxyphenylacetate 3-monooxygenase: hpaB (OE105_04725).
  3-Hydroxyphenylacetate => 3,4-Dihydroxyphenylacetate. 3-Hydroxyphenylacetate + Oxygen + NADH + H+ <=> 3,4-Dihydroxyphenylacetate + NAD+ + H2O (R03299, EC 1.14.14.9). Catalysed by 4-hydroxyphenylacetate 3-monooxygenase: hpaB.
  3,4-Dihydroxyphenylethyleneglycol <=> 3,4-Dihydroxymandelaldehyde. 3,4-Dihydroxyphenylethyleneglycol + NAD+ <=> 3,4-Dihydroxymandelaldehyde + NADH + H+ (R04880, EC 1.1.1.1). Catalysed by acetaldehyde dehydrogenase / alcohol dehydrogenase: adhE (OE105_00915).

This pathway is Tyrosine metabolism - Fervidibacillus halotolerans.
KEGG pathway fhl00350
Class: Metabolism > Amino acid metabolism
